FMN biosynthesis in Candidatus Reidiella endopervernicosa

Class: Cofactor biosynthesis. Proteins placed by automatic annotation (unreviewed entries).

Sub-pathway: FMN from riboflavin (ATP route)
Step 1 of 1: riboflavin kinase (EC 2.7.1.26); FAD synthase (EC 2.7.7.2). Genes: ribF (HUE57_16615, A0A6N0HZW6)
  riboflavin + ATP = FMN + ADP + H(+) [RHEA:14357]
  FMN + ATP + H(+) = FAD + diphosphate [RHEA:17237]
